MapMan bin: Protein homeostasis > ubiquitin-proteasome system > ubiquitin-fold protein conjugation > ubiquitin conjugation (ubiquitylation) > ubiquitin-ligase E3 activities > RING-domain E3 ligase activities > RING-H2-class ligase activities > ubiquitin protein ligase (BRH)
Species: Erigeron canadensis
Database: MapMan bin assignment (PLAZA 5.0)
Identifier: 19.2.2.1.4.3.3.8
Parent bin: Protein homeostasis > ubiquitin-proteasome system > ubiquitin-fold protein conjugation > ubiquitin conjugation (ubiquitylation) > ubiquitin-ligase E3 activities > RING-domain E3 ligase activities > RING-H2-class ligase activities

Genes assigned to this bin (1):
- ECA246G4143
